glycine degradation

Organism: Amborella trichopoda
Source: AmborellaCyc enzyme list, placed on PMN pathways by enzyme name (computationally predicted pathway/genome database)

Identifier: PWY0-1608
Pathway class: Glycine Degradation
Evidence in the reference record: experimental

Reaction steps:
1. glycine + a tetrahydrofolate + NAD+ => a 5,10-methylenetetrahydrofolate + ammonium + CO2 + NADH (EC 1.4.1.27; GCVMULTI-RXN)
   enzyme: gcv system, encoded by V1.0_SCAFFOLD00032.194
2. glycine + a 5,10-methylenetetrahydrofolate + H2O <=> L-serine + a tetrahydrofolate (EC 2.1.2.1; GLYOHMETRANS-RXN)
   enzyme: 5,10-methylenetetrahydrofolate:glycine hydroxymethyltransferase, encoded by V1.0_SCAFFOLD00025.51, V1.0_SCAFFOLD00013.279, V1.0_SCAFFOLD00031.11, V1.0_SCAFFOLD00046.151, V1.0_SCAFFOLD00112.7, V1.0_SCAFFOLD00050.66, V1.0_SCAFFOLD00050.67, V1.0_SCAFFOLD00095.30, V1.0_SCAFFOLD00070.125
3. L-serine => pyruvate + ammonium (EC 4.3.1.17; 4.3.1.17-RXN)
   enzyme: L-serine deaminase, encoded by V1.0_SCAFFOLD00009.282

Genes (11): V1.0_SCAFFOLD00032.194, V1.0_SCAFFOLD00025.51, V1.0_SCAFFOLD00013.279, V1.0_SCAFFOLD00031.11, V1.0_SCAFFOLD00046.151, V1.0_SCAFFOLD00112.7, V1.0_SCAFFOLD00050.66, V1.0_SCAFFOLD00050.67, V1.0_SCAFFOLD00095.30, V1.0_SCAFFOLD00070.125, V1.0_SCAFFOLD00009.282
